Lipopolysaccharide Biosynthesis / Recycling in Tenacibaculum ovolyticum DSM 18103
Subsystem of EMBL GEMs Tenacibaculum ovolyticum DSM 18103, a genome-scale metabolic model of Tenacibaculum ovolyticum DSM 18103. It holds 11 reactions and 11 genes.
The model file names no subsystems; reactions are grouped by the subsystem or pathway that their identifiers have in BiGG, VMH, KEGG or MetaCyc, so a group may be only a fragment of its pathway.

reaction | equation | compartment | EC | gene rule | PMID
3-deoxy -D-manno-octulosonic -acid 8-phosphate synthase | D-Arabinose 5-phosphate + H2O + Phosphoenolpyruvate → 3-Deoxy-D-manno-octulosonate 8-phosphate + Phosphate | cytosol | 2.5.1.55 | WP_028887509.1 | -
3-deoxy-manno-octulosonate-8-phosphatase | H2O + 3-Deoxy-D-manno-octulosonate 8-phosphate → 3-Deoxy-D-manno-2-octulosonate + Phosphate | cytosol | 3.1.3.45 | WP_028887612.1 | -
3-deoxy-manno-octulosonate cytidylyltransferase | CTP + 3-Deoxy-D-manno-2-octulosonate → CMP-3-deoxy-D-manno-octulosonate + Diphosphate | cytosol | 2.7.7.38 | WP_028889484.1 | -
3-deoxy-D-manno-octulosonic acid transferase | CMP-3-deoxy-D-manno-octulosonate + 2,3,2'3'-Tetrakis(beta-hydroxymyristoyl)-D-glucosaminyl-1,6-beta-D-glucosamine 1,4'-bisphosphate → CMP + H+ + KDO-lipid IV(A) | cytosol | 2.4.99.12 | WP_028888831.1 | -
3-deoxy-D-manno-octulosonic acid transferase | CMP-3-deoxy-D-manno-octulosonate + KDO-lipid IV(A) → CMP + H+ + KDO(2)-lipid IV(A) | cytosol | 2.4.99.13 | WP_028888831.1 | -
UDP-N-acetylglucosamine acyltransferase | (R)-3-Hydroxytetradecanoyl-[acyl-carrier protein] + UDP-N-acetyl-D-glucosamine ⇌ Acyl carrier protein + UDP-3-O-(3-hydroxytetradecanoyl)-N-acetylglucosamine | cytosol | 2.3.1.129 | WP_028889142.1 | -
UDP-3-O-acetylglucosamine deacetylase | H2O + UDP-3-O-(3-hydroxytetradecanoyl)-N-acetylglucosamine → Acetate + UDP-3-O-(3-hydroxytetradecanoyl)-D-glucosamine | cytosol | 3.5.1.108 | WP_028889143.1 | -
UDP-3-O-(3-hydroxymyristoyl)glucosamine acyltransferase | (R)-3-Hydroxytetradecanoyl-[acyl-carrier protein] + UDP-3-O-(3-hydroxytetradecanoyl)-D-glucosamine → Acyl carrier protein + H+ + UDP-2,3-bis(3-hydroxytetradecanoyl)glucosamine | cytosol | 2.3.1.191 | WP_028889144.1 or WP_028889572.1 | -
Lipid A disaccaride synthase | 2,3-Bis(3-hydroxytetradecanoyl)-beta-D-glucosaminyl 1-phosphate + UDP-2,3-bis(3-hydroxytetradecanoyl)glucosamine → H+ + Lipid A Disaccharide + UDP | cytosol | 2.4.1.182 | WP_028887180.1 | -
Tetraacyldisaccharide 4'kinase | ATP + Lipid A Disaccharide → ADP + H+ + 2,3,2'3'-Tetrakis(beta-hydroxymyristoyl)-D-glucosaminyl-1,6-beta-D-glucosamine 1,4'-bisphosphate | cytosol | 2.7.1.130 | WP_028887411.1 | -
UDP-sugar hydrolase | H2O + UDP-2,3-bis(3-hydroxytetradecanoyl)glucosamine → 2 H+ + 2,3-Bis(3-hydroxytetradecanoyl)-beta-D-glucosaminyl 1-phosphate + UMP | cytosol | 3.6.1.54 | WP_028887346.1 | -